Pyridoxal 5'-phosphate biosynthesis in Lachnellula cervina

Class: Cofactor biosynthesis. Proteins placed by automatic annotation (unreviewed entries).

Member: pyridoxal 5'-phosphate synthase (glutamine hydrolyzing) (EC 4.3.3.6). Genes: pyroA (LCER1_G001267, A0A7D8YQ57)
  aldehydo-D-ribose 5-phosphate + D-glyceraldehyde 3-phosphate + L-glutamine = pyridoxal 5'-phosphate + L-glutamate + phosphate + 3 H2O + H(+) [RHEA:31507]
